Organism: Chenopodium quinoa
Source: MapMan bin assignment (MapMan store resource 546)

Component NOC1/SWA2 (2):
aur62001432-ra, aur62009935-ra

Component NOC2 (5):
aur62020148-ra, aur62027930-ra, aur62044143-ra, aur62001631-ra, aur62020774-ra

Component NOC3 (2):
aur62016815-ra, aur62026892-ra

MapMan bin: Protein biosynthesis > ribosome biogenesis > large ribosomal subunit (LSU) > LSU processome > pre-60S ribosomal subunit nuclear export > NOC export complexes
Identifier: 17.1.2.2.2.1
Parent bin: Protein biosynthesis > ribosome biogenesis > large ribosomal subunit (LSU) > LSU processome > pre-60S ribosomal subunit nuclear export
Child terms with annotated genes: Protein biosynthesis > ribosome biogenesis > large ribosomal subunit (LSU) > LSU processome > pre-60S ribosomal subunit nuclear export > NOC export complexes > component NOC1/SWA2 (2); Protein biosynthesis > ribosome biogenesis > large ribosomal subunit (LSU) > LSU processome > pre-60S ribosomal subunit nuclear export > NOC export complexes > component NOC2 (5); Protein biosynthesis > ribosome biogenesis > large ribosomal subunit (LSU) > LSU processome > pre-60S ribosomal subunit nuclear export > NOC export complexes > component NOC3 (2)
